Glycolysis in Psychrobacter pasteurii

Class: Carbohydrate degradation. Proteins placed by automatic annotation (unreviewed entries).

Sub-pathway: D-glyceraldehyde 3-phosphate and glycerone phosphate from D-glucose
Step 2 of 4: glucose-6-phosphate isomerase (EC 5.3.1.9). Genes: pgi (A1019T_00322, A0A1R4ECW8)
  alpha-D-glucose 6-phosphate = beta-D-fructose 6-phosphate [RHEA:11816]

Sub-pathway: D-glyceraldehyde 3-phosphate from glycerone phosphate
Step 1 of 1: triose-phosphate isomerase (EC 5.3.1.1). Genes: tpiA (A1019T_00887, A0A1R4EEL1)
  D-glyceraldehyde 3-phosphate = dihydroxyacetone phosphate [RHEA:18585]

Sub-pathway: pyruvate from D-glyceraldehyde 3-phosphate
Step 2 of 5: phosphoglycerate kinase (EC 2.7.2.3). Genes: pgk (A1019T_02225, A0A1R4EI92)
  (2R)-3-phosphoglycerate + ATP = (2R)-3-phospho-glyceroyl phosphate + ADP [RHEA:14801]
Step 3 of 5: phosphoglycerate mutase (2,3-diphosphoglycerate-dependent) (EC 5.4.2.11); phosphoglycerate mutase (2,3-diphosphoglycerate-independent) (EC 5.4.2.12). Genes: gpmI (A1019T_02220, A0A1R4EIE6)
  (2R)-2-phosphoglycerate = (2R)-3-phosphoglycerate [RHEA:15901]
Step 4 of 5: phosphopyruvate hydratase (EC 4.2.1.11). Genes: eno (A1019T_01261, A0A1R4EFW5)
  (2R)-2-phosphoglycerate = phosphoenolpyruvate + H2O [RHEA:10164]

Not placed at a step:
Other members. Genes: fda (A1019T_01098, A0A1R4EF56)
